Lipoprotein biosynthesis (signal peptide cleavage) in Gordonia oryzae

Class: Protein modification. Proteins placed by automatic annotation (unreviewed entries).

Other members. Genes: lspA (EF294_08220, A0A3N4HCB5)
